Iron uptake and transport in root vascular system

Organism: Triticum turgidum
Source: Plant Reactome R-TTU-9025727; GO: iron ion transport (GO:0006826)

Inferred computationally, by protein orthology, from the curated rice pathway; names of forms and residue numbers follow that pathway's proteins.

Parent pathway: Response to iron deficiency

Steps (the source gives no order; links and order are inferred where one step's product is used by another), forming a cycle whose starting point here is arbitrary:

Step 1: Fe(III)-DMA influx through YSL15 membrane transporter
Fe(III)-DMA [extracellular region] → Fe(III)-DMA [cytosol]
Where:
  Fe(III)-DMA = complex of 2'-deoxymugineic acid, Fe3+
Next: step 2

Step 2: Export of Fe(III)-DMA from xylem cell to extracellular space
Fe(III)-DMA [cytosol] → Fe(III)-DMA [extracellular region]
Next: step 1, step 3, step 4

Step 3: Fe(III)-DMA influx through YSL16 membrane transporter
Fe(III)-DMA [extracellular region] → Fe(III)-DMA [cytosol]
Enzyme or catalyst: Homologues of YSL16 [plasma membrane], iron chelate transmembrane transporter activity
Where:
  Homologues of YSL16 = any of TRITD2Bv1G192790, TRITD2Av1G230510
Next: step 2

Step 4: Import of Fe(III)-DMA from extracellular space to phloem cell
Fe(III)-DMA [extracellular region] → Fe(III)-DMA [cytosol]
Next: step 2

Step 5: Export of Fe(II)-NA from xylem cell to extracellular space
Fe(II)-NA [cytosol] → Fe(II)-NA [extracellular region]
Where:
  Fe(II)-NA = complex of nicotianamine, Fe2+
  nicotianamine = (S,S,S)-nicotianamine
Next: step 6

Step 6: Import of Fe(II)-NA from extracelluar space to phloem cell
Fe(II)-NA [extracellular region] → Fe(II)-NA [cytosol]
Enzyme or catalyst: Homologues of YSL2 [plasma membrane], iron-nicotianamine transmembrane transporter activity
Where:
  Homologues of YSL2 = any of TRITD6Av1G154580, TRITD6Bv1G140520
Next: step 5

Step 7: DMA efflux mediated by TOM1
2'-deoxymugineic acid [cytosol] → 2'-deoxymugineic acid [extracellular region]
Enzyme or catalyst: Homologues of TOM1 [plasma membrane], transmembrane transporter activity
Where:
  Homologues of TOM1 = any of TRITD4Av1G146860, TRITD5Av1G240360, TRITD4Bv1G057560, TRITD4Bv1G186380
Follows, from another pathway: Synthesis of DMA (in Mugineic acid biosynthesis)

Step 8: Fe(II) influx through IRT1 membrane transporter
Fe2+ [extracellular region] → Fe2+ [cytosol]

Step 9: Fe(II) influx through IRT2 membrane transporter
Fe2+ [extracellular region] → Fe2+ [cytosol]
Enzyme or catalyst: Homologues of IRT1 [plasma membrane], zinc ion transmembrane transporter activity
Where:
  Homologues of IRT1 = any of TRITD0Uv1G118690, TRITD4Av1G201030, TRITD4Av1G201040, TRITD4Av1G230890

Step 10: Fe(II) influx through NRAMP1 membrane transporter
Fe2+ [extracellular region] → Fe2+ [cytosol]
Enzyme or catalyst: Homologues of NRAMP1 [plasma membrane], iron ion transmembrane transporter activity
Where:
  Homologues of NRAMP1 = any of TRITD7Bv1G130650, TRITD7Av1G173770

Step 11: Export of Fe(II) from xylem cell to extracellular space
Fe2+ [cytosol] → Fe2+ [extracellular region]

Step 12: Import of Fe(II) from extracellular space to phloem cell
Fe2+ [extracellular region] → Fe2+ [cytosol]
Enzyme or catalyst: Homologues of IRT1 [plasma membrane], zinc ion transmembrane transporter activity

Step 13: DMA efflux mediated by TOM2
2'-deoxymugineic acid [cytosol] → 2'-deoxymugineic acid [extracellular region]
Enzyme or catalyst: Homologues of TOM2 [plasma membrane], transmembrane transporter activity
Where:
  Homologues of TOM2 = any of TRITD5Bv1G086820, TRITD5Av1G106600
Follows, from another pathway: Synthesis of DMA (in Mugineic acid biosynthesis)

Members (16): TRITD0Uv1G118690, TRITD2Av1G230510, TRITD2Bv1G192790, TRITD4Av1G146860, TRITD4Av1G201030, TRITD4Av1G201040, TRITD4Av1G230890, TRITD4Bv1G057560, TRITD4Bv1G186380, TRITD5Av1G106600, TRITD5Av1G240360, TRITD5Bv1G086820, TRITD6Av1G154580, TRITD6Bv1G140520, TRITD7Av1G173770, TRITD7Bv1G130650